3',5'-cyclic di-GMP biosynthesis in Klebsiella terrigena

Class: Purine metabolism. Proteins placed by automatic annotation (unreviewed entries).

Member: diguanylate cyclase (EC 2.7.7.65). Genes: ydaM_1 (NCTC9997_02322, A0A7Z8Z9Y7)
  2 GTP = 3',3'-c-di-GMP + 2 diphosphate [RHEA:24898]
